Peptidoglycan recycling in Paenibacillus beijingensis

Class: Cell wall biogenesis. Proteins placed by automatic annotation (unreviewed entries).

Member: anhydro-N-acetylmuramic acid kinase (EC 2.7.1.170). Genes: anmK (VN24_14680, A0A0D5NRY5)
  1,6-anhydro-N-acetyl-beta-muramate + ATP + H2O = N-acetyl-D-muramate 6-phosphate + ADP + H(+) [RHEA:24952]
